Quorum sensing - Roseimaritima multifibrata
KEGG pathway rml02024
Organism: Roseimaritima multifibrata (Prokaryotes > Bacteria > Planctomycetota > Roseimaritima)
The steps and any description are KEGG's general ones. This genome's genes are matched to them by orthology.
Class: Cellular Processes > Cellular community - prokaryotes

[Genes]
  trpE (FF011L_55120): Anthranilate synthase component 1 [K01657; EC 4.1.3.27]
  pabA (FF011L_40790): Aminodeoxychorismate/anthranilate synthase component 2 [K01658; EC 4.1.3.27]
  trpG (FF011L_55130): Anthranilate synthase component 2 [K01658; EC 4.1.3.27]
  aroG (FF011L_30520): Phospho-2-dehydro-3-deoxyheptonate aldolase, Phe-sensitive [K01626; EC 2.5.1.54]
  gadB (FF011L_48390): Glutamate decarboxylase beta [K01580; EC 4.1.1.15]
  lcfB_2 (FF011L_41270): Long-chain-fatty-acid--CoA ligase [K01897; EC 6.2.1.3]
  lcfB_1 (FF011L_18810): Long-chain-fatty-acid--CoA ligase [K01897; EC 6.2.1.3]
  FF011L_31800: Long-chain-fatty-acid--CoA ligase FadD13 [K01897; EC 6.2.1.3]
  vfr (FF011L_32890): Cyclic AMP receptor-like protein [K10914]
  ribD (FF011L_14480): Riboflavin biosynthesis protein RibD [K11752; EC 3.5.4.26, 1.1.1.193]
  FF011L_47870: Bacterial extracellular solute-binding proteins, family 5 Middle [K02035]
  yidC (FF011L_21520): Membrane protein insertase YidC [K03217]
  FF011L_40600: bifunctional preprotein translocase subunit SecD/SecF [K12257]
  FF011L_10000: preprotein translocase subunit SecE [K03073]
  FF011L_39840: preprotein translocase subunit SecG [K03075]
  secY (FF011L_16940): Protein translocase subunit SecY [K03076]
  FF011L_40590: preprotein translocase subunit YajC [K03210]
  FF011L_54370: preprotein translocase subunit SecA [K03070; EC 7.4.2.8]
  FF011L_00940: preprotein translocase subunit SecA [K03070; EC 7.4.2.8]
  FF011L_20920: preprotein translocase subunit SecA [K03070; EC 7.4.2.8]
  ftsY (FF011L_10160): Signal recognition particle receptor FtsY [K03110]
  ffh (FF011L_44180): Signal recognition particle protein [K03106; EC 3.6.5.4]
  plcN (FF011L_26960): Non-hemolytic phospholipase C precursor [K01114; EC 3.1.4.3]
